glycine biosynthesis IV

Organism: Zea mays
Source: MaizeCyc Gramene table (computationally predicted pathway/genome database)

Identifier: GLYSYN-THR-PWY
Pathway class: Glycine Biosynthesis
Evidence in the reference record: computational

Summary (from the reference record of this pathway):
General Background

Saccharomyces cerevisiae can biosynthesize glycine via three different pathways. When the cells are grown with glucose as the carbon source, two alternative pathways operate. In one pathway L-threonine aldolase, encoded by GLY1, produces glycine from L-threonine (which is produced from the glycolytic intermediate oxaloacetate) (see glycine biosynthesis IV). In the other pathway glycine is formed from L-serine (a product of 3-phospho-D-glycerate, another glycolytic intermediate) via two serine hydroxymethyltransferases - a cytosolic enzyme (SHMT2) and a mitochondrial enzyme (SHMT1) (see glycine biosynthesis I). The two isoforms are reported to work in opposite directions, depending on the culture conditions [PMID 9398220].

When the cells are grown with a non-fermentable carbon source, such as ethanol and acetate, glycine is produced from glyoxylate, a product of the glyoxylate cycle, by the enzyme alanine--glyoxylate aminotransferase 1 (see glycine biosynthesis III).

About This Pathway

It has been recognized since 1969 that many organisms possess an L-threonine aldolase that catalyzes the interconversion of L-threonine and glycine [PMID 5353532]. The enzyme is widespread in nature and has been shown to exist in both eukaryotes and prokaryotes [PMID 5438301, 9151955, 9228760, 9346293, 9464392, 9692922, 17172352]. In yeast the enzyme is important for the synthesis of cellular glycine [PMID 9163906]. In bacteria, despite the enzyme's wide distribution, its physiological significance is not certain.

Steps:
1. L-threonine <=> glycine + acetaldehyde (EC 4.1.2.48, 4.1.2.5; THREONINE-ALDOLASE-RXN)
   enzyme: Threonine aldolase, encoded by GBWI-69377, GBWI-78356, GBWI-64494, GBWI-55830, GBWI-69945, GBWI-79832, GBWI-51852, GBWI-74634, GBWI-50399, GBWI-83752, GBWI-78357

Genes (11): GBWI-69377, GBWI-78356, GBWI-64494, GBWI-55830, GBWI-69945, GBWI-79832, GBWI-51852, GBWI-74634, GBWI-50399, GBWI-83752, GBWI-78357
